A KEGG organism pathway
Organism: Bacterioplanoides sp. SCSIO 12839 (Prokaryotes > Bacteria > other Gammaproteobacteria > Bacterioplanoides)
The steps and any description are KEGG's general ones. This genome's genes are matched to them by orthology.
Only part of this genome's gene assignments is listed here.

Reaction sequence 1
Step 1: Oxaloacetate => Phosphoenolpyruvate. ATP + Oxaloacetate <=> ADP + Phosphoenolpyruvate + CO2 (R00341, EC 4.1.1.49). Catalysed by phosphoenolpyruvate carboxykinase (ATP): KFF03_17255.
Step 2: Phosphoenolpyruvate <=> 2-Phospho-D-glycerate. 2-Phospho-D-glycerate <=> Phosphoenolpyruvate + H2O (R00658, EC 4.2.1.11). Catalysed by enolase 1/2/3: eno (KFF03_13940).
Step 3: 2-Phospho-D-glycerate <=> 3-Phospho-D-glycerate (R01518, EC 5.4.2.12). Catalysed by 2,3-bisphosphoglycerate-independent phosphoglycerate mutase: gpmI (KFF03_13720).
Step 4: 3-Phospho-D-glycerate <=> 3-Phospho-D-glyceroyl phosphate. ATP + 3-Phospho-D-glycerate <=> ADP + 3-Phospho-D-glyceroyl phosphate (R01512, EC 2.7.2.3). Catalysed by phosphoglycerate kinase: KFF03_13805.
Step 5: 3-Phospho-D-glyceroyl phosphate <=> D-Glyceraldehyde 3-phosphate. D-Glyceraldehyde 3-phosphate + Orthophosphate + NAD+ <=> 3-Phospho-D-glyceroyl phosphate + NADH + H+ (R01061, EC 1.2.1.12). Catalysed by glyceraldehyde 3-phosphate dehydrogenase (phosphorylating): KFF03_11320.
Step 6: D-Glyceraldehyde 3-phosphate <=> Glycerone phosphate (R01015, EC 5.3.1.1). Catalysed by triosephosphate isomerase (TIM): tpiA (KFF03_03050).
Step 7: Glycerone phosphate + D-Glyceraldehyde 3-phosphate <=> D-Fructose 1,6-bisphosphate. D-Fructose 1,6-bisphosphate <=> Glycerone phosphate + D-Glyceraldehyde 3-phosphate (R01068, EC 4.1.2.13). Catalysed by fructose-bisphosphate aldolase, class II: fba (KFF03_13800).
Step 8: D-Fructose 1,6-bisphosphate => D-Fructose 6-phosphate. D-Fructose 1,6-bisphosphate + H2O <=> D-Fructose 6-phosphate + Orthophosphate (R00762, EC 3.1.3.11). Catalysed by fructose-1,6-bisphosphatase I: KFF03_13180.

Reaction sequence 2
Step 1: Pyruvate + Thiamin diphosphate => 2-(alpha-Hydroxyethyl)thiamine diphosphate. Pyruvate + Thiamin diphosphate <=> 2-(alpha-Hydroxyethyl)thiamine diphosphate + CO2 (R00014, EC 1.2.4.1). Catalysed by pyruvate dehydrogenase E1 component: aceE (KFF03_03780), aceE (KFF03_12390).
Step 2: 2-(alpha-Hydroxyethyl)thiamine diphosphate + Enzyme N6-(lipoyl)lysine <=> [Dihydrolipoyllysine-residue acetyltransferase] S-acetyldihydrolipoyllysine + Thiamin diphosphate (R03270, EC 1.2.4.1). Catalysed by pyruvate dehydrogenase E1 component: aceE.
Step 3: [Dihydrolipoyllysine-residue acetyltransferase] S-acetyldihydrolipoyllysine <=> Acetyl-CoA + Enzyme N6-(dihydrolipoyl)lysine. Acetyl-CoA + Enzyme N6-(dihydrolipoyl)lysine <=> CoA + [Dihydrolipoyllysine-residue acetyltransferase] S-acetyldihydrolipoyllysine (R02569, EC 2.3.1.12). Catalysed by pyruvate dehydrogenase E2 component (dihydrolipoyllysine-residue acetyltransferase): KFF03_03785, aceF (KFF03_12385).
Alternative to steps 1-3: Pyruvate => Acetyl-CoA. Pyruvate + CoA + NAD+ <=> Acetyl-CoA + CO2 + NADH + H+ (R00209, EC 1.2.1.104). Catalysed by pyruvate dehydrogenase E1 component: aceE; dihydrolipoyl dehydrogenase: lpdA (KFF03_10535); pyruvate dehydrogenase E2 component (dihydrolipoyllysine-residue acetyltransferase): KFF03_03785, aceF.
Step 4: Enzyme N6-(dihydrolipoyl)lysine <=> Enzyme N6-(lipoyl)lysine. Enzyme N6-(dihydrolipoyl)lysine + NAD+ <=> Enzyme N6-(lipoyl)lysine + NADH + H+ (R07618, EC 1.8.1.4). Catalysed by dihydrolipoyl dehydrogenase: lpdA.

Further reactions
alpha-D-Glucose 6-phosphate <=> D-Fructose 6-phosphate (R13199, EC 5.3.1.9). Catalysed by glucose-6-phosphate isomerase: pgi (KFF03_02460).
alpha-D-Glucose 6-phosphate <=> beta-D-Glucose 6-phosphate (R02739, EC 5.3.1.9). Catalysed by glucose-6-phosphate isomerase: pgi.
alpha-D-Glucose 6-phosphate <=> beta-D-Fructose 6-phosphate (R02740, EC 5.3.1.9). Catalysed by glucose-6-phosphate isomerase: pgi.
Pyruvate <=> Phosphoenolpyruvate. ATP + Pyruvate + H2O <=> AMP + Phosphoenolpyruvate + Orthophosphate (R00199, EC 2.7.9.2). Catalysed by pyruvate, water dikinase: ppsA (KFF03_09430).
Acetate => Acetyl-CoA. ATP + Acetate + CoA <=> AMP + Diphosphate + Acetyl-CoA (R00235, EC 6.2.1.1). Catalysed by acetyl-CoA synthetase: acs (KFF03_12735).
Acetaldehyde <=> Acetate. Acetaldehyde + NAD+ + H2O <=> Acetate + NADH + H+ (R00710, EC 1.2.1.3). Catalysed by alcohol / (R,R)-butanediol / aldehyde dehydrogenase: KFF03_04935.
Ethanol <=> Acetaldehyde. Ethanol + NADP+ <=> Acetaldehyde + NADPH + H+ (R00746, EC 1.1.1.2). Catalysed by alcohol/geraniol dehydrogenase (NADP+): KFF03_13950.
Ethanol <=> Acetaldehyde. Ethanol + NAD+ <=> Acetaldehyde + NADH + H+ (R00754, EC 1.1.1.1). Catalysed by S-(hydroxymethyl)glutathione dehydrogenase / alcohol dehydrogenase: KFF03_14705; alcohol / (R,R)-butanediol / aldehyde dehydrogenase: KFF03_04935.
D-Glucose 1-phosphate <=> alpha-D-Glucose 6-phosphate (R00959, EC 5.4.2.2). Catalysed by phosphoglucomutase: pgm (KFF03_12065); phosphomannomutase / phosphoglucomutase: KFF03_02160.

Name of this pathway: Glycolysis / Gluconeogenesis - Bacterioplanoides sp. SCSIO 12839
KEGG pathway bacz00010
Class: Metabolism > Carbohydrate metabolism

Modules complete in this genome
Gluconeogenesis, oxaloacetate => fructose-6P (M00003)
Pyruvate oxidation, pyruvate => acetyl-CoA (M00307)
